Glycine, serine and threonine metabolism in unclassified Agathobaculum (metagenomic species pangenome msp_1128)
Subsystem of Gut microbiome atlas model msp_1128, a genome-scale metabolic model of unclassified Agathobaculum (metagenomic species pangenome msp_1128). It holds 15 reactions.
The model file names no subsystems; reactions are grouped by the subsystem or pathway that their identifiers have in BiGG, VMH, KEGG or MetaCyc, so a group may be only a fragment of its pathway.

- L-Serine => NH3 + Pyruvate in the cytosol. L-serine ammonia-lyase (EC 4.2.1.13, 4.3.1.15, 4.3.1.17, 4.3.1.19), no gene assigned.
- ATP + L-Aspartate + H+ <=> ADP + 4-Phospho-L-aspartate in the cytosol. ATP:L-aspartate 4-phosphotransferase (EC 2.7.2.4), no gene assigned.
- NADP + Phosphate + L-Aspartate4-semialdehyde <=> NADPH + 4-Phospho-L-aspartate in the cytosol. L-Aspartate-4-semialdehyde:NADP+ oxidoreductase (phosphorylating) (EC 1.2.1.11), no gene assigned.
- H2O + O2 + Sarcosine => H2O2 + Glycine + Formaldehyde in the cytosol. Sarcosine:oxygen oxidoreductase (demethylating) (EC 1.5.3.1), no gene assigned.
- Glycine + Acetaldehyde => L-Threonine in the cytosol. L-Threonine acetaldehyde-lyase (EC 4.1.2.5), no gene assigned.
- L-Threonine => NH3 + 2-Oxobutyrate in the cytosol. L-threonine ammonia-lyase (EC 4.3.1.19), no gene assigned.
- H2O + Cystathionine <=> NH3 + L-Cysteine + 2-Oxobutyrate in the cytosol. L-Cystathionine Lysteine-lyase (deaminating) (EC 4.4.1.1), no gene assigned.
- NADH + H+ + Hydroxypyruvate => NAD + Glycerate in the cytosol. D-Glycerate:NADP+ 2-oxidoreductase (EC 1.1.1.26, 1.1.1.29, 1.1.1.81), no gene assigned.
- NADPH + H+ + Hydroxypyruvate => NADP + Glycerate in the cytosol. D-Glycerate:NADP+ 2-oxidoreductase (EC 1.1.1.79, 1.1.1.81), no gene assigned.
- H2O + O-Phospho-L-homoserine => Phosphate + H+ + L-Threonine in the cytosol. O-Phospho-L-homoserine phospho-lyase (adding water) (EC 4.2.3.1, 4.2.99.2), no gene assigned.
- L-Serine + Indoleglycerol phosphate => H2O + L-Tryptophan + Glyceraldehyde3-phosphate in the cytosol. L-Serine hydro-lyase (adding indoleglycerol-phosphate) (EC 4.2.1.20), no gene assigned.
- 2-Oxoglutarate + phosphoserine <=> L-Glutamate + 3-Phosphonooxypyruvate in the cytosol. 3-Phosphoserine:2-oxoglutarate aminotransferase (EC 2.6.1.52), no gene assigned.
- NADH + H+ + 3-Phosphonooxypyruvate => NAD + 3-Phosphoglycerate in the cytosol. 3-Phospho-D-glycerate:NAD+ 2-oxidoreductase (EC 1.1.1.95), no gene assigned.
- L-Allothreonine => Glycine + Acetaldehyde in the cytosol. L-Allothreonine acetaldehyde-lyase (EC 4.1.2.5), no gene assigned.
- H+ + L-2,4-Diaminobutyrate => CO2 + 1,3-Propanediamine in the cytosol. L-2,4-diaminobutanoate carboxy-lyase (EC 4.1.1.86), no gene assigned.